Organism: Lactuca sativa
Source: MapMan bin assignment (PLAZA 5.0)

Genes assigned to this bin (1):
- Lsat_1_v5_gn_3_69681

MapMan bin: DNA damage response > homologous recombination repair (HR) > DNA resection MRE11-RAD50-NBS1 (MRN) complex > component NBS1
Identifier: 14.3.3.3
Parent bin: DNA damage response > homologous recombination repair (HR) > DNA resection MRE11-RAD50-NBS1 (MRN) complex
